CTP biosynthesis via de novo pathway in Flavobacterium crocinum

Class: Pyrimidine metabolism. Proteins placed by automatic annotation (unreviewed entries).

Sub-pathway: UDP from UMP (UMPK route)
Step 1 of 1: UMP kinase (EC 2.7.4.22). Genes: pyrH (HYN56_02960, A0A2S1YGR0)
  UMP + ATP = UDP + ADP [RHEA:24400]

Sub-pathway: CTP from UDP
Step 2 of 2: CTP synthase (glutamine hydrolyzing) (EC 6.3.4.2). Genes: pyrG (HYN56_13030, A0A2S1YM62)
  UTP + L-glutamine + ATP + H2O = CTP + L-glutamate + ADP + phosphate + 2 H(+) [RHEA:26426]
  L-glutamine + H2O = L-glutamate + NH4(+) [RHEA:15889]
  UTP + NH4(+) + ATP = CTP + ADP + phosphate + 2 H(+) [RHEA:16597]
